Metabolic network seed_Seed190485_4 of Xanthomonas campestris pv. campestris (strain ATCC 33913 / DSM 3586 / NCPPB 528 / LMG 568 / P 25): one group of reactions.

- L-Glutamate:NADP+ oxidoreductase (transaminating) (rxn00085): NADP(+) + 2 L-glutamate <=> 2-oxoglutarate + NADPH + H(+) + L-glutamine [cytoplasm]. Genes: peg.35 and peg.37
- Pyridoxine 5-phosphate:oxygen oxidoreductase (rxn00209): pyridoxine 5'-phosphate + O2 => pyridoxal 5'-phosphate + H2O2 [cytoplasm]. Genes: peg.3039
- Pyridoxamine-5'-phosphate:oxygen oxidoreductase (deaminating) (rxn00208): pyridoxamine 5'-phosphate + O2 + H2O => pyridoxal 5'-phosphate + NH4(+) + H2O2 [cytoplasm]. Genes: peg.3039
- L-Valine:NAD+ oxidoreductase(deaminating) (rxn01045): NADH + H(+) + NH4(+) + 3-methyl-2-oxobutanoate <=> NAD(+) + L-valine + H2O [cytoplasm]. Genes: peg.1391
- D-Proline:oxygen oxidoreductase (rxn02071): D-proline + O2 => H2O2 + 1-pyrroline-2-carboxylate [cytoplasm]. Genes: peg.2574
- cis-4-Hydroxy-D-proline:oxygen oxidoreductase (deaminating) (rxn02946): cis-4-hydroxy-D-proline + O2 => 4-hydroxy-1-pyrroline-2-carboxylate + H(+) + H2O2 [cytoplasm]. Genes: peg.2574
- glycine:lipoylprotein oxidoreductase (decarboxylating and acceptor-aminomethylating) (rxn06377): glycine + Lipoylprotein => CO2 + S Aminomethyldihydrolipoylprotein [cytoplasm]. Genes: peg.1188
- L-glutamate:NAD+ oxidoreductase (deaminating) (rxn00182): NADH + 2-oxoglutarate + H(+) + NH4(+) <=> NAD(+) + L-glutamate + H2O [cytoplasm]. Genes: peg.2518
- D-Amino acid dehydrogenase (rxn08291): D-alanine + FAD + H2O <=> FADH2 + 2 H(+) + pyruvate + NH4(+) [cytoplasm]. Genes: peg.2749 or peg.3907
- L-Isoleucine:NAD+ oxidoreductase(deaminating) (rxn01573): NADH + (S)-3-methyl-2-oxopentanoate + H(+) + NH4(+) <=> L-isoleucine + NAD(+) + H2O [cytoplasm]. Genes: peg.1391
- L-leucine:NAD+ oxidoreductase (deaminating) (rxn00804): NADH + H(+) + 4-methyl-2-oxopentanoate + NH4(+) <=> L-leucine + NAD(+) + H2O [cytoplasm]. Genes: peg.1391

Group: Oxidoreductases: acting on the CH-NH2 group of donors (EC 1.4)
